MapMan bin: Amino acid metabolism > biosynthesis > aspartate family > aspartate-derived amino acids > aspartate-semialdehyde dehydrogenase
Species: Asparagus officinalis
Database: MapMan bin assignment (PLAZA 5.0)
Identifier: 4.1.2.2.2
Parent bin: Amino acid metabolism > biosynthesis > aspartate family > aspartate-derived amino acids

Genes assigned to this bin (1):
- evm.TU.AsparagusV1_07.2986.V1.1
